Gut microbiome atlas model msp_1501: Selenocompound metabolism
Organism: unclassified Lachnospiraceae (metagenomic species pangenome msp_1501)
3 reactions.
The model file names no subsystems; reactions are grouped by the subsystem or pathway that their identifiers have in BiGG, VMH, KEGG or MetaCyc, so a group may be only a fragment of its pathway.

1. Selenomethionine methanethiol-lyase (deaminating) (rxn03263), EC 4.4.1.11
   H2O + Selenomethionine ⇌ NH3 + 2-Oxobutyrate + Methaneselenol  (cytosol)

2. ATP:sulfate adenylyltransferase (rxn03373), EC 2.7.7.4
   ATP + Selenate ⇌ PPi + Adenylylselenate  (cytosol)

3. Hydrogen selenide:NADP+ oxidoreductase (rxn11571), EC 1.8.1.-
   3 NADPH + 3 H+ + Selenite → 3 H2O + 3 NADP + Selenide  (cytosol)